Organism: Microlunatus flavus. Proteins placed by automatic annotation (unreviewed entries).

Sub-pathway: D-glyceraldehyde 3-phosphate and glycerone phosphate from D-glucose
Step 2 of 4: glucose-6-phosphate isomerase (EC 5.3.1.9). Genes: pgi (SAMN05421756_108237, A0A1H9LB46)
  alpha-D-glucose 6-phosphate = beta-D-fructose 6-phosphate [RHEA:11816]
Step 3 of 4: diphosphate--fructose-6-phosphate 1-phosphotransferase (EC 2.7.1.90). Genes: pfp (SAMN05421756_103515, A0A1H9G687)
  beta-D-fructose 6-phosphate + diphosphate = beta-D-fructose 1,6-bisphosphate + phosphate + H(+) [RHEA:13613]
Step 4 of 4: fructose-bisphosphate aldolase (EC 4.1.2.13). Genes: SAMN05421756_10855 (A0A1H9KX57)
  beta-D-fructose 1,6-bisphosphate = D-glyceraldehyde 3-phosphate + dihydroxyacetone phosphate [RHEA:14729]

Sub-pathway: D-glyceraldehyde 3-phosphate from glycerone phosphate
Step 1 of 1: triose-phosphate isomerase (EC 5.3.1.1). Genes: tpiA (SAMN05421756_104119, A0A1H9H4J9)
  D-glyceraldehyde 3-phosphate = dihydroxyacetone phosphate [RHEA:18585]

Sub-pathway: pyruvate from D-glyceraldehyde 3-phosphate
Step 2 of 5: phosphoglycerate kinase (EC 2.7.2.3). Genes: pgk (SAMN05421756_104120, A0A1H9H4R5)
  (2R)-3-phosphoglycerate + ATP = (2R)-3-phospho-glyceroyl phosphate + ADP [RHEA:14801]
Step 3 of 5: phosphoglycerate mutase (2,3-diphosphoglycerate-dependent) (EC 5.4.2.11); phosphoglycerate mutase (2,3-diphosphoglycerate-independent) (EC 5.4.2.12). Genes: gpmA (SAMN05421756_10124, A0A1H8YZC3)
  (2R)-2-phosphoglycerate = (2R)-3-phosphoglycerate [RHEA:15901]
Step 4 of 5: phosphopyruvate hydratase (EC 4.2.1.11). Genes: eno (SAMN05421756_10770, A0A1H9K561)
  (2R)-2-phosphoglycerate = phosphoenolpyruvate + H2O [RHEA:10164]
Step 5 of 5: pyruvate kinase (EC 2.7.1.40). Genes: SAMN05421756_104215 (A0A1H9HDZ5)
  pyruvate + ATP = phosphoenolpyruvate + ADP + H(+) [RHEA:18157]

Pathway: glycolysis (carbohydrate degradation) in Microlunatus flavus.
